Organism: Digitaria exilis
Source: MapMan bin assignment (PLAZA 5.0)

Genes assigned to this bin (4):
Dexi9A01G0005110, Dexi9B01G0004860, Dexi2B01G0004610, Dexi2A01G0005140

MapMan bin: Chromatin organisation > DNA methylation > RNA-independent DNA methylation > DNA methyltransferase (MET)
Identifier: 12.5.2.2
Parent bin: Chromatin organisation > DNA methylation > RNA-independent DNA methylation
